A KEGG organism pathway
Organism: Catenovulum adriaticum (Prokaryotes > Bacteria > other Gammaproteobacteria > Catenovulum)
Derived from the reference map by orthology, which does not show that the pathway is active here.

## Genes
- nth (OLW01_09980): endonuclease III [K10773; EC 3.2.2.-, 4.2.99.18]
- ung (OLW01_04540): uracil-DNA glycosylase [K03648; EC 3.2.2.27]
- mutY (OLW01_13525): A/G-specific adenine glycosylase [K03575; EC 3.2.2.31]
- mutM (OLW01_00600): bifunctional DNA-formamidopyrimidine glycosylase/DNA-(apurinic or apyrimidinic site) lyase [K10563; EC 3.2.2.23, 4.2.99.18]
- xthA (OLW01_07590): exodeoxyribonuclease III [K01142; EC 3.1.11.2]
- polA (OLW01_00415): DNA polymerase I [K02335; EC 2.7.7.7]
- recJ (OLW01_06000): single-stranded-DNA-specific exonuclease RecJ [K07462; EC 3.1.-.-]
- ligA (OLW01_05435): NAD-dependent DNA ligase LigA [K01972; EC 6.5.1.2]

The pathway described above: Base excision repair - Catenovulum adriaticum
KEGG pathway catt03410
Class: Genetic Information Processing > Replication and repair

Base excision repair (BER) is the predominant DNA damage repair pathway for the processing of small base lesions, derived from oxidation and alkylation damages. BER is normally defined as DNA repair initiated by lesion-specific DNA glycosylases and completed by either of the two sub-pathways: short-patch BER where only one nucleotide is replaced and long-patch BER where 2-13 nucleotides are replaced. Each sub-pathway of BER relies on the formation of protein complexes that assemble at the site of the DNA lesion and facilitate repair in a coordinated fashion. This process of complex formation appears to provide an increase in specificity and efficiency to the BER pathway, thereby facilitating the maintenance of genome integrity by preventing the accumulation of highly toxic repair intermediates.
